Pathway: Pyruvate metabolism - Dokdonia sp. 4H-3-7-5
KEGG pathway kdi00620
Organism: Dokdonia sp. 4H-3-7-5 (Prokaryotes > Bacteria > Bacteroidota > Dokdonia)
The steps and any description are KEGG's general ones. This genome's genes are matched to them by orthology.
Class: Metabolism > Carbohydrate metabolism

Pyruvate oxidation, pyruvate => acetyl-CoA (module M00307, complete in this genome):
(1) Pyruvate + Thiamin diphosphate => 2-(alpha-Hydroxyethyl)thiamine diphosphate. Pyruvate + Thiamin diphosphate <=> 2-(alpha-Hydroxyethyl)thiamine diphosphate + CO2 (R00014, EC 1.2.4.1). Catalysed by pyruvate dehydrogenase E1 component subunit alpha: Krodi_0576; pyruvate dehydrogenase E1 component subunit beta: Krodi_0772.
(2) 2-(alpha-Hydroxyethyl)thiamine diphosphate + Enzyme N6-(lipoyl)lysine <=> [Dihydrolipoyllysine-residue acetyltransferase] S-acetyldihydrolipoyllysine + Thiamin diphosphate (R03270, EC 1.2.4.1). Catalysed by pyruvate dehydrogenase E1 component subunit alpha: Krodi_0576; pyruvate dehydrogenase E1 component subunit beta: Krodi_0772.
(3) [Dihydrolipoyllysine-residue acetyltransferase] S-acetyldihydrolipoyllysine <=> Acetyl-CoA + Enzyme N6-(dihydrolipoyl)lysine. Acetyl-CoA + Enzyme N6-(dihydrolipoyl)lysine <=> CoA + [Dihydrolipoyllysine-residue acetyltransferase] S-acetyldihydrolipoyllysine (R02569, EC 2.3.1.12). Catalysed by pyruvate dehydrogenase E2 component (dihydrolipoyllysine-residue acetyltransferase): Krodi_0575.
- Alternative to steps 1-3: Pyruvate => Acetyl-CoA. Pyruvate + CoA + NAD+ <=> Acetyl-CoA + CO2 + NADH + H+ (R00209, EC 1.2.1.104). Catalysed by pyruvate dehydrogenase E1 component subunit alpha: Krodi_0576; pyruvate dehydrogenase E1 component subunit beta: Krodi_0772; dihydrolipoyl dehydrogenase: Krodi_2977, Krodi_0286; pyruvate dehydrogenase E2 component (dihydrolipoyllysine-residue acetyltransferase): Krodi_0575.
(4) Enzyme N6-(dihydrolipoyl)lysine <=> Enzyme N6-(lipoyl)lysine. Enzyme N6-(dihydrolipoyl)lysine + NAD+ <=> Enzyme N6-(lipoyl)lysine + NADH + H+ (R07618, EC 1.8.1.4). Catalysed by dihydrolipoyl dehydrogenase: Krodi_2977, Krodi_0286.

CAM (Crassulacean acid metabolism), dark (module M00168, complete in this genome):
(1) Phosphoenolpyruvate + CO2 => Oxaloacetate. Orthophosphate + Oxaloacetate <=> H2O + Phosphoenolpyruvate + CO2 (R00345, EC 4.1.1.31). Catalysed by phosphoenolpyruvate carboxylase: Krodi_2800.
(2) Oxaloacetate <=> (S)-Malate. (S)-Malate + NAD+ <=> Oxaloacetate + NADH + H+ (R00342, EC 1.1.1.37). Catalysed by malate dehydrogenase: Krodi_1926.

Further reactions:
- (S)-Malate <=> Pyruvate + CO2. (S)-Malate + NADP+ <=> Pyruvate + CO2 + NADPH + H+ (R00216, EC 1.1.1.40). Catalysed by malate dehydrogenase (oxaloacetate-decarboxylating)(NADP+): Krodi_1570.
- Pyruvate <=> Phosphoenolpyruvate. ATP + Pyruvate + H2O <=> AMP + Phosphoenolpyruvate + Orthophosphate (R00199, EC 2.7.9.2). Catalysed by pyruvate, water dikinase: Krodi_2822.
- Phosphoenolpyruvate => Pyruvate. ATP + Pyruvate <=> ADP + Phosphoenolpyruvate (R00200, EC 2.7.1.40). Catalysed by pyruvate kinase: Krodi_1098.
- Acetate <=> Acetyl adenylate. ATP + Acetate <=> Diphosphate + Acetyl adenylate (R00316, EC 6.2.1.1). Catalysed by acetyl-CoA synthetase: Krodi_0900.
- Acetyl adenylate <=> Acetyl-CoA. Acetyl adenylate + CoA <=> AMP + Acetyl-CoA (R00236, EC 6.2.1.1). Catalysed by acetyl-CoA synthetase: Krodi_0900.
- Acetyl-CoA => Acetoacetyl-CoA. 2 Acetyl-CoA <=> CoA + Acetoacetyl-CoA (R00238, EC 2.3.1.9). Catalysed by acetyl-CoA C-acetyltransferase: Krodi_2740.
- Acetyl-CoA => (S)-Malate. (S)-Malate + CoA <=> Acetyl-CoA + H2O + Glyoxylate (R00472, EC 2.3.3.9). Catalysed by malate synthase: Krodi_0492.
- Pyruvate => Oxaloacetate. ATP + Pyruvate + HCO3- <=> ADP + Orthophosphate + Oxaloacetate (R00344, EC 6.4.1.1). Catalysed by pyruvate carboxylase: Krodi_2829.
- Acetyl-CoA => Malonyl-CoA. ATP + Acetyl-CoA + HCO3- <=> ADP + Orthophosphate + Malonyl-CoA (R00742, EC 6.4.1.2). Catalysed by acetyl-CoA carboxylase, biotin carboxylase subunit: Krodi_0661; acetyl-CoA carboxylase carboxyl transferase subunit alpha: Krodi_1798; acetyl-CoA carboxylase carboxyl transferase subunit beta: Krodi_0487; acetyl-CoA carboxylase biotin carboxyl carrier protein: Krodi_0662.
- Acetyl-CoA => alpha-Isopropylmalate. alpha-Isopropylmalate + CoA <=> Acetyl-CoA + 3-Methyl-2-oxobutanoic acid + H2O (R01213, EC 2.3.3.13). Catalysed by 2-isopropylmalate synthase: Krodi_2181.
- Oxaloacetate <=> Phosphoenolpyruvate. ATP + Oxaloacetate <=> ADP + Phosphoenolpyruvate + CO2 (R00341, EC 4.1.1.49). Catalysed by phosphoenolpyruvate carboxykinase (ATP): Krodi_1376.
- Phosphoenolpyruvate => Pyruvate. Nucleoside triphosphate + Pyruvate <=> NDP + Phosphoenolpyruvate (R02320, EC 2.7.1.40). Catalysed by pyruvate kinase: Krodi_1098.
- (S)-Malate <=> Fumarate. (S)-Malate <=> Fumarate + H2O (R01082, EC 4.2.1.2). Catalysed by fumarate hydratase, class II: Krodi_2303.
- (S)-Malate <=> Oxaloacetate. (S)-Malate + FAD <=> Oxaloacetate + FADH2 (R01257, EC 1.1.5.4). Catalysed by malate dehydrogenase (quinone): Krodi_2704.
- Ethanol <=> Acetaldehyde. Ethanol + NADP+ <=> Acetaldehyde + NADPH + H+ (R00746, EC 1.1.1.2). Catalysed by alcohol dehydrogenase (NADP+): Krodi_2709.
- Acetaldehyde <=> Acetate. Acetaldehyde + NAD+ + H2O <=> Acetate + NADH + H+ (R00710, EC 1.2.1.3). Catalysed by aldehyde dehydrogenase (NAD+): Krodi_0337.
- (R)-S-Lactoylglutathione => (R)-Lactate. (R)-S-Lactoylglutathione + H2O <=> Glutathione + (R)-Lactate (R01736, EC 3.1.2.6). Catalysed by hydroxyacylglutathione hydrolase: Krodi_1718, Krodi_1731, Krodi_1982, Krodi_1730.
- (R)-S-Lactoylglutathione <=> Methylglyoxal. (R)-S-Lactoylglutathione <=> Glutathione + Methylglyoxal (R02530, EC 4.4.1.5). Catalysed by lactoylglutathione lyase: Krodi_2986.

Modules complete in this genome:
- CAM (Crassulacean acid metabolism), dark (M00168)
- Pyruvate oxidation, pyruvate => acetyl-CoA (M00307)
